A KEGG organism pathway
Organism: Centruroides vittatus (striped bark scorpion) (Eukaryotes > Animals > other Arthropods > Chelicerates)
Projected from a reference pathway through KEGG orthologs, so not all of it need apply to this organism.
Only part of this genome's gene assignments is listed here.

Interactions and regulation (reference wiring, genes placed by orthology)
* 136988038 [ZNF143_76] binds Hcf.
* Hcf induces expression of 136976793 [MMACHC].
* 136990468 [MMAB] activates Cob(II)alamin by binding.
* Cobamide coenzyme activates 136975646 [MUT].
* Cobamide coenzyme binds 136974238 [MMAA].
* 136974238 [MMAA] binds 136975646 [MUT].
* Hydroxocobalamin/Cyanocobalamin/Methylcobalamin activates 136976793 [MMACHC] by binding.
* Cob(II)alamin binds 136983197 [MMADHC].
* Cob(II)alamin activates 136983197 [MMADHC] by binding.
* 136983197 [MMADHC] changes state to Cob(II)alamin.
* [Methionine synthase]-cob(II)alamin activates 136975553 [MTRR] by binding.

Genes
* 136979298: 5-methyltetrahydrofolate--homocysteine methyltransferase [K00548; EC 2.1.1.13]
* 136975553: methionine synthase reductase [K00597; EC 1.16.1.8]
* 136990468: cob(I)alamin adenosyltransferase [K00798; EC 2.5.1.17]
* 136975646: methylmalonyl-CoA mutase [K01847; EC 5.4.99.2]
* 136988747: lysosomal cobalamin transporter ABCD4-like [K05678; EC 7.6.2.8]
* 136974238: GTPase [K07588; EC 3.6.5.-]
* 136988469: lysosomal cobalamin transport escort protein LMBD1-like isoform X1 [K14617]
* 136976793: cyanocobalamin reductase (cyanide-eliminating) / alkylcobalamin dealkylase [K14618; EC 1.16.1.6, 2.5.1.151]
* Hcf (136981408): host cell factor 1 [K14966]
* 136988038: zinc finger protein 143/76 [K20828]
* 136983197: cobalamin trafficking protein CblD [K26006]

Name of this pathway: Cobalamin transport and metabolism - Centruroides vittatus (striped bark scorpion)
KEGG pathway cvs04980
Class: Organismal Systems > Digestive system
